AGORA2 Yersinia pseudotuberculosis IP 31758: Beta-alanine metabolism
Organism: Yersinia pseudotuberculosis IP 31758
8 reactions and 18 genes.

reaction | equation | compartment | EC | gene rule | PMID
ABUTD: Aminobutyraldehyde Dehydrogenase | 4-Aminobutanal + H2O + NAD+ -> 4-Aminobutanoate + 2 H+ + NADH | cytosol | 1.2.1.-, 1.2.1.19, 1.2.1.3 | (EL213_RS13445 [WP_011192024.1] or gapA [WP_002224141.1] or WP_012105079.1 or YPSIP31758_RS10660) or (asd [WP_002209507.1] or EL213_RS06985 [WP_002209726.1] or YPSIP31758_RS21500) | -
ABUTR: 4-Aminobutyraldehyde:nad[c]+ oxidoreductase | 4-Aminobutanal + H2O + NADP+ <-> 4-Aminobutanoate + 2 H+ + NADPH | cytosol | 1.2.1.3 | EL213_RS13445 [WP_011192024.1] or gapA [WP_002224141.1] or YPSIP31758_RS10660 or WP_012105079.1 | -
ASP1DC: Aspartate 1-Decarboxylase | L-aspartate + H+ -> beta-alanine + CO2 | cytosol | 4.1.1.11, 4.1.1.15 | 349747.9.3838.peg | -
BAMHH: beta-Alanyl-N(pai)-methyl-L-histidine hydrolase | Anserine + H2O <-> 3-Methylhistidine + beta-alanine | cytosol | - | WP_011191548.1 | -
CEBALAOR: N-(D-1-carboxyethyl)-beta-alanine:NAD+ oxidoreductase(beta-alanine-forming) | beta-Alanopine + H2O + NAD+ <-> beta-alanine + H+ + NADH + Pyruvate | cytosol | - | YPSIP31758_RS18575 or WP_012105418.1 or WP_012104911.1 or folA [WP_002210497.1] | -
NABALAAH: N-Acetyl-beta-alanine amidohydrolase | H2O + N-Acetyl-beta-alanine <-> Acetate + beta-alanine | cytosol | - | WP_012105503.1 or WP_012104705.1 or YPSIP31758_RS15840 | -
BACOAAL: beta-Alanyl-CoA cmmonia-lyase | beta-Alanyl-CoA <-> H+ + Ammonium + acryloyl-CoA(4-) | cytosol | - | WP_002209487.1 or YPSIP31758_RS01940 | -
BAMPPALDOX: Beta-Aminopropion Aldehyde:NAD+ Oxidoreductase | beta-Aminopropion aldehyde + H2O + NAD+ -> beta-alanine + 2 H+ + NADH | cytosol | - | WP_012105079.1 or YPSIP31758_RS10660 or EL213_RS13445 [WP_011192024.1] or gapA [WP_002224141.1] | -

Genes: EL213_RS13445, gapA, WP_012105079.1, YPSIP31758_RS10660, asd, EL213_RS06985, YPSIP31758_RS21500, 349747.9.3838.peg, WP_002209487.1, YPSIP31758_RS01940, WP_011191548.1, YPSIP31758_RS18575, WP_012105418.1, WP_012104911.1, folA, WP_012105503.1, WP_012104705.1, YPSIP31758_RS15840